Organism: Populus alba x Populus glandulosa

Receptors in cell-cell communication lists:
1. Pag.A14G000589.1.v3.1: listed by PlantPhoneDB; from orthologs
2. Pag.B01G001692.2.v3.1: listed by PlantPhoneDB; from orthologs
3. Pag.B01G001692.3.v3.1: listed by PlantPhoneDB; from orthologs
4. Pag.B12G001249.1.v3.1: listed by PlantPhoneDB; from orthologs
5. Pag.B14G000541.10.v3.1: listed by PlantPhoneDB; from orthologs
6. Pag.B14G000541.6.v3.1: listed by PlantPhoneDB; from orthologs
7. Pag.B14G000541.7.v3.1: listed by PlantPhoneDB; from orthologs
8. Pag.B14G000541.8.v3.1: listed by PlantPhoneDB; from orthologs
9. Pag.B14G000541.9.v3.1: listed by PlantPhoneDB; from orthologs

Ligand: Pag.A10G001064.8.v3.1